EMBL GEMs Asticcacaulis biprosthecum C19: Vitamins and Cofactor Biosynthesis
Organism: Asticcacaulis biprosthecum C19
5 reactions and 3 genes.
The model file names no subsystems; reactions are grouped by the subsystem or pathway that their identifiers have in BiGG, VMH, KEGG or MetaCyc, so a group may be only a fragment of its pathway.

reaction | equation | compartment | EC | gene rule | PMID
CPPPGOAN2: Oxygen Independent coproporphyrinogen-III oxidase | 2 S-Adenosyl-L-methionine + Coproporphyrinogen III + 2 Nicotinamide adenine dinucleotide phosphate - reduced + 2 Ferredoxin (oxidized form 4:2) → 2 CO2 + 2 5'-Deoxyadenosine + 2 H+ + 2 L-Methionine + 2 Nicotinamide adenine dinucleotide phosphate + Protoporphyrinogen IX + 2 Ferredoxin (reduced form 4:2) | cytosol | - | WP_006271239.1 | -
HMPK2: Hydroxymethylpyrimidine kinase (CTP) | 4-Amino-5-hydroxymethyl-2-methylpyrimidine + CTP → 4-Amino-2-methyl-5-phosphomethylpyrimidine + CDP + H+ | cytosol | - | WP_006273544.1 | -
HMPK3: Hydroxymethylpyrimidine kinase (UTP) | 4-Amino-5-hydroxymethyl-2-methylpyrimidine + UTP → 4-Amino-2-methyl-5-phosphomethylpyrimidine + H+ + UDP | cytosol | - | WP_006273544.1 | -
HMPK4: Hydroxymethylpyrimidine kinase (GTP) | 4-Amino-5-hydroxymethyl-2-methylpyrimidine + GTP → 4-Amino-2-methyl-5-phosphomethylpyrimidine + GDP + H+ | cytosol | - | WP_006273544.1 | -
PPNCL: Phosphopantothenate-cysteine ligase | D-4'-Phosphopantothenate + CTP + L-Cysteine → N-((R)-4-Phosphopantothenoyl)-L-cysteine + CDP + H+ + Phosphate | cytosol | 6.3.2.5 | WP_006271257.1 | -

Genes: WP_006271239.1, WP_006273544.1, WP_006271257.1